L-cysteine biosynthesis in Frisingicoccus caecimuris

Class: Amino-acid biosynthesis. Proteins placed by automatic annotation (unreviewed entries).

Sub-pathway: L-cysteine from L-serine
Step 2 of 2: cysteine synthase (EC 2.5.1.47). Genes: EV212_103170 (A0A4R2LH34), EV212_1206 (A0A4R2LQM4)
  O-acetyl-L-serine + hydrogen sulfide = L-cysteine + acetate [RHEA:14829]
